Organism: Zea mays CML333
Source: MaizeGDB_E2P2_CML333 E2P2 pathway table (computationally predicted pathway/genome database)

Reactions in order:
1. a tRNAglu + L-glutamate + ATP => an L-glutamyl-[tRNAGlu] + diphosphate + AMP (EC 6.1.1.17)
   enzyme: glutamate--tRNA ligase, encoded by Zm00026ab003530, Zm00026ab058840, Zm00026ab129060, Zm00026ab206390, Zm00026ab210690, Zm00026ab214250, Zm00026ab232880, Zm00026ab403840, Zm00026ab405010
2. an L-glutamyl-[tRNAGlu] + NADPH + H+ => (S)-4-amino-5-oxopentanoate + NADP+ + a tRNAglu (EC 1.2.1.70)
   enzyme: glutamyl-tRNA reductase, encoded by Zm00026ab044280, Zm00026ab223320, Zm00026ab434800
3. (S)-4-amino-5-oxopentanoate => 5-aminolevulinate (EC 5.4.3.8)
   enzyme: glutamate-1-semialdehyde 2,1-aminomutase, encoded by Zm00026ab294450
4. 2 5-aminolevulinate => H+ + 2 H2O + porphobilinogen (EC 4.2.1.24)
   enzyme: porphobilinogen synthase, encoded by Zm00026ab229800
5. 4 porphobilinogen + H2O => preuroporphyrinogen + 4 ammonium (EC 2.5.1.61)
   enzyme: hydroxymethylbilane synthase, encoded by Zm00026ab209760, Zm00026ab235520
6. preuroporphyrinogen => uroporphyrinogen-III + H2O (EC 4.2.1.75)
   enzyme: uroporphyrinogen-III synthase, encoded by Zm00026ab006680
7. uroporphyrinogen-III + 4 H+ => coproporphyrinogen III + 4 CO2 (EC 4.1.1.37)
   enzyme: uroporphyrinogen decarboxylase, encoded by Zm00026ab007700, Zm00026ab016190, Zm00026ab065310, Zm00026ab106530, Zm00026ab160610, Zm00026ab187890, Zm00026ab202620, Zm00026ab361880, Zm00026ab361890, Zm00026ab439760, Zm00026ab439770, Zm00026ab440950, Zm00026ab440960, Zm00026ab442200
8. coproporphyrinogen III + dioxygen + 2 H+ => protoporphyrinogen IX + 2 CO2 + 2 H2O (EC 1.3.3.3)
   enzyme: coproporphyrinogen oxidase, encoded by Zm00026ab071050, Zm00026ab433600
9. protoporphyrinogen IX + 3 dioxygen => protoporphyrin IX + 3 hydrogen peroxide (EC 1.3.3.4)
   enzyme: protoporphyrinogen oxidase, encoded by Zm00026ab079010, Zm00026ab129960, Zm00026ab129970, Zm00026ab335810
10. protoporphyrin IX + Fe2+ => protoheme + 2 H+ (EC 4.98.1.1; location: periplasm (sensu Gram-negative Bacteria), cytosol)
   enzyme: protoporphyrin ferrochelatase, encoded by Zm00026ab097640, Zm00026ab232120, Zm00026ab246600
11. protoheme + (2E,6E)-farnesyl diphosphate + H2O => ferroheme o + diphosphate (EC 2.5.1.141)
   enzyme: heme o synthase, encoded by Zm00026ab005610, Zm00026ab404440
12. S-adenosyl-L-methionine + uroporphyrinogen-III => H+ + S-adenosyl-L-homocysteine + precorrin-1 (EC 2.1.1.107)
   no enzyme is linked to this step in the database
13. S-adenosyl-L-methionine + precorrin-1 => S-adenosyl-L-homocysteine + precorrin-2 (EC 2.1.1.107)
   no enzyme is linked to this step in the database
14. precorrin-2 + NAD+ => 2 H+ + sirohydrochlorin + NADH (EC 1.3.1.76)
   no enzyme is linked to this step in the database
15. sirohydrochlorin + Fe2+ => 2 H+ + siroheme (EC 4.99.1.4)
   enzyme: sirohydrochlorin ferrochelatase, encoded by Zm00026ab072450, Zm00026ab085310

Genes (44): Zm00026ab003530, Zm00026ab058840, Zm00026ab129060, Zm00026ab206390, Zm00026ab210690, Zm00026ab214250, Zm00026ab232880, Zm00026ab403840, Zm00026ab405010, Zm00026ab044280, Zm00026ab223320, Zm00026ab434800, Zm00026ab294450, Zm00026ab229800, Zm00026ab209760, Zm00026ab235520, Zm00026ab006680, Zm00026ab007700, Zm00026ab016190, Zm00026ab065310, Zm00026ab106530, Zm00026ab160610, Zm00026ab187890, Zm00026ab202620, Zm00026ab361880, Zm00026ab361890, Zm00026ab439760, Zm00026ab439770, Zm00026ab440950, Zm00026ab440960, Zm00026ab442200, Zm00026ab071050, Zm00026ab433600, Zm00026ab079010, Zm00026ab129960, Zm00026ab129970, Zm00026ab335810, Zm00026ab097640, Zm00026ab232120, Zm00026ab246600, Zm00026ab005610, Zm00026ab404440, Zm00026ab072450, Zm00026ab085310

This is the pathway superpathway of proto- and siroheme biosynthesis

Identifier: PWYQT-62
Pathway class: Heme Biosynthesis
Sub-pathways: siroheme biosynthesis; tetrapyrrole biosynthesis I (from glutamate)
Evidence in the reference record: experimental
References: PMID 9006913, 17416636, 8982084, 8953249, 15545265

Summary (from the reference record of this pathway):
General background: Heme (protoheme, heme b) is an iron-containing prosthetic group found in many essential proteins including cytochromes and heme-containing globins. It is a porphyrin member of the cyclic tetrapyrroles and biosynthesized as protoheme. Siroheme is an iron-containing isobacteriochlorin, and constitutes a modified tetrapyrrole similar in structure to both heme and chlorophyll. 

About the pathway: Siroheme biosynthesis starts by the same route as other tetrapyrroles, i.e. L-glutamate and branches out on the intermediate uroporphyrinogen-III. Methylation of uroporphyrinogen-III directs it toward siroheme biosynthesis, a heme-like prosthetic group that is found in only two but indispensable plant enzymes, sulfite and nitrite reductases [PMID 9006913]. On the other side decarboxylation of uroporphyrinogen-III results in heme b biosynthesis I (aerobic) [PMID 17416636].

A second branch point at protoporphyrin IX leads to heme biosynthesis. Two enzymes at that branchpoint, i.e. ferrochelatase [PMID 17416636] and Mg-chelatase decide whether protoporphyrin IX is channeled towards Mg-containing chlorophyllides or Fe-containing hemes.

Two more enzymes involved in the heme biosynthesis have been characterized in Arabidopsis thaliana so far. Coproporphyrinogen III oxidase, which forms protoporphyrinogen IX by oxidative decarboxylation and protoporphyrinogen oxidase generating protoporphyrin IX the aforementioned branchpoint compound of the pathway [PMID 8982084].

For siroheme synthesis, methylation occurs at positions 2 and 7, forming dihydrosirohydrochlorin (also known as precorrin-2) [PMID 8953249] [PMID 9006913].

The second step of the three step pathway to siroheme, the oxidation of precorrin-2 to sirohydrochlorin is catalyzed by precorrin-2 dehydrogenase, an enzyme that has not yet been characterized in plants. The final step, the chalation of ferrous iron to sirohydrochlorin forming siroheme is catalyzed by sirohydrochlorin ferrochelatase possessing an integral Fe-S center which has been discussed as indication to the close association with the metabolism of sulfur and iron [PMID 15545265].
